EMBL GEMs Methyloligella halotolerans VKM B 2706: Glycerophospholipid metabolism
Organism: Methyloligella halotolerans VKM B 2706
109 reactions and 15 genes.
The model file names no subsystems; reactions are grouped by the subsystem or pathway that their identifiers have in BiGG, VMH, KEGG or MetaCyc, so a group may be only a fragment of its pathway.

reaction | equation | compartment | EC | gene rule | PMID
2-acyl-glycerophospho-ethanolamine acyltransferase (n-C12:0) | 2-Acyl-sn-glycero-3-phosphoethanolamine (n-C12:0) + ATP + Dodecanoate (n-C12:0) → AMP + Phosphatidylethanolamine (didodecanoyl, n-C12:0) + Diphosphate | cytosol | - | WP_069096024.1 | -
2-acyl-glycerophospho-ethanolamine acyltransferase (n-C14:0) | 2-Acyl-sn-glycero-3-phosphoethanolamine (n-C14:0) + ATP + Tetradecanoate (n-C14:0) → AMP + Phosphatidylethanolamine (ditetradecanoyl, n-C14:0) + Diphosphate | cytosol | - | WP_069096024.1 | -
2-acyl-glycerophospho-ethanolamine acyltransferase (n-C14:1) | 2-Acyl-sn-glycero-3-phosphoethanolamine (n-C14:1) + ATP + Tetradecenoate (n-C14:1) → AMP + Phosphatidylethanolamine (ditetradec-7-enoyl, n-C14:1) + Diphosphate | cytosol | - | WP_069096024.1 | -
2-acyl-glycerophospho-ethanolamine acyltransferase (n-C16:0) | 2-Acyl-sn-glycero-3-phosphoethanolamine (n-C16:0) + ATP + Hexadecanoate (n-C16:0) → AMP + Phosphatidylethanolamine (dihexadecanoyl, n-C16:0) + Diphosphate | cytosol | 2.3.1.40 | WP_069096024.1 | -
2-acyl-glycerophospho-ethanolamine acyltransferase (n-C16:1) | 2-Acyl-sn-glycero-3-phosphoethanolamine (n-C16:1) + ATP + Hexadecenoate (n-C16:1) → AMP + Phosphatidylethanolamine (dihexadec-9enoyl, n-C16:1) + Diphosphate | cytosol | - | WP_069096024.1 | -
2-acyl-glycerophospho-ethanolamine acyltransferase (n-C18:0) | 2-Acyl-sn-glycero-3-phosphoethanolamine (n-C18:0) + ATP + Octadecanoate (n-C18:0) → AMP + Phosphatidylethanolamine (dioctadecanoyl, n-C18:0) + Diphosphate | cytosol | 2.3.1.40 | WP_069096024.1 | -
2-acyl-glycerophospho-ethanolamine acyltransferase (n-C18:1) | 2-Acyl-sn-glycero-3-phosphoethanolamine (n-C18:1) + ATP + Octadecenoate (n-C18:1) → AMP + Phosphatidylethanolamine (dioctadec-11-enoyl, n-C18:1) + Diphosphate | cytosol | - | WP_069096024.1 | -
Acyl-(acyl carrier protein):phosphate acyltransferase (C12:0) | Dodecanoyl-ACP (n-C12:0ACP) + H+ + Phosphate → Acyl carrier protein + Dodecanoly-phosphate (n-C12:0) | cytosol | - | WP_069093837.1 or (WP_069093727.1 and WP_069093837.1) | -
Acyl-phosphate:glycerol-3-phosphate acyltransferase (C12:0) | Dodecanoly-phosphate (n-C12:0) + Glycerol 3-phosphate → 1-dodecanoyl-sn-glycerol 3-phosphate + H+ + Phosphate | cytosol | - | WP_069093690.1 | -
1-tetradecanoyl-sn-glycerol 3-phosphate O-acyltransferase (n-C12:0) | 1-dodecanoyl-sn-glycerol 3-phosphate + Dodecanoyl-ACP (n-C12:0ACP) → Acyl carrier protein + 1,2-didodecanoyl-sn-glycerol 3-phosphate | cytosol | 2.3.1.51 | WP_083226800.1 | -
CDP-diacylglycerol synthetase (n-C12:0) | CTP + H+ + 1,2-didodecanoyl-sn-glycerol 3-phosphate → CDP-1,2-didodecanoylglycerol + Diphosphate | cytosol | 2.7.7.41 | WP_083226350.1 | -
Phosphatidylglycerol synthase (n-C12:0) | CDP-1,2-didodecanoylglycerol + Glycerol 3-phosphate → CMP + H+ + Phosphatidylglycerophosphate (didodecanoyl, n-C12:0) | cytosol | 2.7.8.5 | WP_069095446.1 or WP_083226761.1 | -
Phosphatidylglycerol phosphate phosphatase (n-C14:0) | H2O + Phosphatidylglycerophosphate (didodecanoyl, n-C12:0) → Phosphatidylglycerol (didodecanoyl, n-C12:0) + Phosphate | cytosol | 3.1.3.27 | - | -
Phosphatidate phosphatase (n-C12:0) | H2O + 1,2-didodecanoyl-sn-glycerol 3-phosphate → 1,2-Diacyl-sn-glycerol (didodecanoyl, n-C12:0) + Phosphate | cytosol | - | - | -
Diacylglycerol kinase (n-C12:0) | 1,2-Diacyl-sn-glycerol (didodecanoyl, n-C12:0) + ATP → ADP + H+ + 1,2-didodecanoyl-sn-glycerol 3-phosphate | cytosol | - | WP_083226514.1 | -
Acyl-(acyl carrier protein):phosphate acyltransferase (C14:0) | H+ + Myristoyl-ACP (n-C14:0ACP) + Phosphate → Acyl carrier protein + Tetradecanoyl-phosphate (n-C14:0) | cytosol | - | WP_069093837.1 or (WP_069093727.1 and WP_069093837.1) | -
Acyl-phosphate:glycerol-3-phosphate acyltransferase (C14:0) | Glycerol 3-phosphate + Tetradecanoyl-phosphate (n-C14:0) → 1-tetradecanoyl-sn-glycerol 3-phosphate + H+ + Phosphate | cytosol | - | WP_069093690.1 | -
1-tetradecanoyl-sn-glycerol 3-phosphate O-acyltransferase (n-C14:0) | 1-tetradecanoyl-sn-glycerol 3-phosphate + Myristoyl-ACP (n-C14:0ACP) → Acyl carrier protein + 1,2-ditetradecanoyl-sn-glycerol 3-phosphate | cytosol | 2.3.1.51 | WP_083226800.1 | -
CDP-diacylglycerol synthetase (n-C14:0) | CTP + H+ + 1,2-ditetradecanoyl-sn-glycerol 3-phosphate → CDP-1,2-ditetradecanoylglycerol + Diphosphate | cytosol | 2.7.7.41 | WP_083226350.1 | -
Phosphatidylglycerol synthase (n-C14:0) | CDP-1,2-ditetradecanoylglycerol + Glycerol 3-phosphate → CMP + H+ + Phosphatidylglycerophosphate (ditetradecanoyl, n-C14:0) | cytosol | - | WP_069095446.1 or WP_083226761.1 | -
Phosphatidylglycerol phosphate phosphatase (n-C14:0) | H2O + Phosphatidylglycerophosphate (ditetradecanoyl, n-C14:0) → Phosphatidylglycerol (ditetradecanoyl, n-C14:0) + Phosphate | cytosol | - | - | -
Phosphatidate phosphatase (n-C14:0) | H2O + 1,2-ditetradecanoyl-sn-glycerol 3-phosphate → 1,2-Diacyl-sn-glycerol (ditetradecanoyl, n-C14:0) + Phosphate | cytosol | - | - | -
Diacylglycerol kinase (n-C14:0) | 1,2-Diacyl-sn-glycerol (ditetradecanoyl, n-C14:0) + ATP → ADP + H+ + 1,2-ditetradecanoyl-sn-glycerol 3-phosphate | cytosol | - | WP_083226514.1 | -
Acyl-(acyl carrier protein):phosphate acyltransferase (C14:1) | H+ + Phosphate + Cis-tetradec-7-enoyl-[acyl-carrier protein] (n-C14:1) → Acyl carrier protein + Tetradecanoyl-phosphate (n-C14:1) | cytosol | - | WP_069093837.1 or (WP_069093727.1 and WP_069093837.1) | -
Acyl-phosphate:glycerol-3-phosphate acyltransferase (C14:1) | Glycerol 3-phosphate + Tetradecanoyl-phosphate (n-C14:1) → 1-tetradec-7-enoyl-sn-glycerol 3-phosphate + H+ + Phosphate | cytosol | - | WP_069093690.1 | -
1-tetradec-7-enoyl-sn-glycerol 3-phosphate O-acyltransferase (n-C14:1) | 1-tetradec-7-enoyl-sn-glycerol 3-phosphate + Cis-tetradec-7-enoyl-[acyl-carrier protein] (n-C14:1) → Acyl carrier protein + 1,2-ditetradec-7-enoyl-sn-glycerol 3-phosphate | cytosol | 2.3.1.51 | WP_083226800.1 | -
CDP-diacylglycerol synthetase (n-C14:1) | CTP + H+ + 1,2-ditetradec-7-enoyl-sn-glycerol 3-phosphate → CDP-1,2-ditetradec-7-enoylglycerol + Diphosphate | cytosol | 2.7.7.41 | WP_083226350.1 | -
Phosphatidylglycerol synthase (n-C14:1) | CDP-1,2-ditetradec-7-enoylglycerol + Glycerol 3-phosphate → CMP + H+ + Phosphatidylglycerophosphate (ditetradec-7-enoyl, n-C14:1) | cytosol | - | WP_069095446.1 or WP_083226761.1 | -
Phosphatidylglycerol phosphate phosphatase (n-C14:1) | H2O + Phosphatidylglycerophosphate (ditetradec-7-enoyl, n-C14:1) → Phosphatidylglycerol (ditetradec-7-enoyl, n-C14:1) + Phosphate | cytosol | - | - | -
Acyl-(acyl carrier protein):phosphate acyltransferase (C16:0) | H+ + Palmitoyl-ACP (n-C16:0ACP) + Phosphate → Acyl carrier protein + Hexadecanoyl-phosphate (n-C16:0) | cytosol | - | WP_069093837.1 or (WP_069093727.1 and WP_069093837.1) | -
Acyl-phosphate:glycerol-3-phosphate acyltransferase (C16:0) | Glycerol 3-phosphate + Hexadecanoyl-phosphate (n-C16:0) → 1-hexadecanoyl-sn-glycerol 3-phosphate + H+ + Phosphate | cytosol | - | WP_069093690.1 | -
1-hexadecanoyl-sn-glycerol 3-phosphate O-acyltransferase (n-C16:0) | 1-hexadecanoyl-sn-glycerol 3-phosphate + Palmitoyl-ACP (n-C16:0ACP) → Acyl carrier protein + 1,2-dihexadecanoyl-sn-glycerol 3-phosphate | cytosol | 2.3.1.51 | WP_083226467.1 or WP_083226800.1 | -
CDP-diacylglycerol synthetase (n-C16:0) | CTP + H+ + 1,2-dihexadecanoyl-sn-glycerol 3-phosphate → CDP-1,2-dihexadecanoylglycerol + Diphosphate | cytosol | 2.7.7.41 | WP_083226350.1 | -
Phosphatidylglycerol synthase (n-C16:0) | CDP-1,2-dihexadecanoylglycerol + Glycerol 3-phosphate → CMP + H+ + Phosphatidylglycerophosphate (dihexadecanoyl, n-C16:0) | cytosol | 2.7.8.5 | WP_069095446.1 or WP_083226761.1 | -
Phosphatidylglycerol phosphate phosphatase (n-C16:0) | H2O + Phosphatidylglycerophosphate (dihexadecanoyl, n-C16:0) → Phosphatidylglycerol (dihexadecanoyl, n-C16:0) + Phosphate | cytosol | 3.1.3.27 | - | -
Phosphatidylserine syntase (n-C16:0) | CDP-1,2-dihexadecanoylglycerol + L-Serine → CMP + H+ + Phosphatidylserine (dihexadecanoyl, n-C16:0) | cytosol | 2.7.8.8 | WP_083226751.1 | -
Phosphatidylserine decarboxylase (n-C16:0) | H+ + Phosphatidylserine (dihexadecanoyl, n-C16:0) → CO2 + Phosphatidylethanolamine (dihexadecanoyl, n-C16:0) | cytosol | 4.1.1.65 | WP_069095827.1 | -
Phosphatidate phosphatase (n-C16:0) | H2O + 1,2-dihexadecanoyl-sn-glycerol 3-phosphate → 1,2-Diacyl-sn-glycerol (dihexadecanoyl, n-C16:0) + Phosphate | cytosol | 3.1.3.4 | - | -
Diacylglycerol kinase (n-C16:0) | 1,2-Diacyl-sn-glycerol (dihexadecanoyl, n-C16:0) + ATP → ADP + H+ + 1,2-dihexadecanoyl-sn-glycerol 3-phosphate | cytosol | 2.7.1.107 | WP_083226514.1 | -
Acyl-(acyl carrier protein):phosphate acyltransferase (C16:1) | H+ + Cis-hexadec-9-enoyl-[acyl-carrier protein] (n-C16:1) + Phosphate → Acyl carrier protein + Hexadecanoyl-phosphate (n-C16:1) | cytosol | - | WP_069093837.1 or (WP_069093727.1 and WP_069093837.1) | -
Acyl-phosphate:glycerol-3-phosphate acyltransferase (C16:1) | Glycerol 3-phosphate + Hexadecanoyl-phosphate (n-C16:1) → 1-hexadec-9-enoyl-sn-glycerol 3-phosphate + H+ + Phosphate | cytosol | - | WP_069093690.1 | -
1-hexadec-7-enoyl-sn-glycerol 3-phosphate O-acyltransferase (n-C16:1) | 1-hexadec-9-enoyl-sn-glycerol 3-phosphate + Cis-hexadec-9-enoyl-[acyl-carrier protein] (n-C16:1) → Acyl carrier protein + 1,2-dihexadec-9-enoyl-sn-glycerol 3-phosphate | cytosol | 2.3.1.51 | WP_083226800.1 | -
CDP-diacylglycerol synthetase (n-C16:1) | CTP + H+ + 1,2-dihexadec-9-enoyl-sn-glycerol 3-phosphate → CDP-1,2-dihexadec-9-enoylglycerol + Diphosphate | cytosol | 2.7.7.41 | WP_083226350.1 | -
Phosphatidylglycerol synthase (n-C16:1) | CDP-1,2-dihexadec-9-enoylglycerol + Glycerol 3-phosphate → CMP + H+ + Phosphatidylglycerophosphate (dihexadec-9-enoyl, n-C16:1) | cytosol | 2.7.8.5 | WP_069095446.1 or WP_083226761.1 | -
Phosphatidylglycerol phosphate phosphatase (n-C16:1) | H2O + Phosphatidylglycerophosphate (dihexadec-9-enoyl, n-C16:1) → Phosphatidylglycerol (dihexadec-9-enoyl, n-C16:1) + Phosphate | cytosol | 3.1.3.27 | - | -
Acyl-(acyl carrier protein):phosphate acyltransferase (C18:0) | H+ + Octadecanoyl-ACP (n-C18:0ACP) + Phosphate → Acyl carrier protein + Octadecanoyl-phosphate (n-C18:0) | cytosol | - | WP_069093837.1 or (WP_069093727.1 and WP_069093837.1) | -
Acyl-phosphate:glycerol-3-phosphate acyltransferase (C18:0) | Glycerol 3-phosphate + Octadecanoyl-phosphate (n-C18:0) → 1-octadecanoyl-sn-glycerol 3-phosphate + H+ + Phosphate | cytosol | - | WP_069093690.1 | -
1-octadecanoyl-sn-glycerol 3-phosphate O-acyltransferase (n-C18:0) | 1-octadecanoyl-sn-glycerol 3-phosphate + Octadecanoyl-ACP (n-C18:0ACP) → Acyl carrier protein + 1,2-dioctadecanoyl-sn-glycerol 3-phosphate | cytosol | 2.3.1.51 | WP_083226800.1 | -
CDP-diacylglycerol synthetase (n-C18:0) | CTP + H+ + 1,2-dioctadecanoyl-sn-glycerol 3-phosphate → CDP-1,2-dioctadecanoylglycerol + Diphosphate | cytosol | 2.7.7.41 | WP_083226350.1 | -
Phosphatidylglycerol synthase (n-C18:0) | CDP-1,2-dioctadecanoylglycerol + Glycerol 3-phosphate → CMP + H+ + Phosphatidylglycerophosphate (dioctadecanoyl, n-C18:0) | cytosol | 2.7.8.5 | WP_069095446.1 or WP_083226761.1 | -
Phosphatidylglycerol phosphate phosphatase (n-C18:0) | H2O + Phosphatidylglycerophosphate (dioctadecanoyl, n-C18:0) → Phosphatidylglycerol (dioctadecanoyl, n-C18:0) + Phosphate | cytosol | 3.1.3.27 | - | -
Phosphatidylserine syntase (n-C18:0) | CDP-1,2-dioctadecanoylglycerol + L-Serine → CMP + H+ + Phosphatidylserine (dioctadecanoyl, n-C18:0) | cytosol | 2.7.8.8 | WP_083226751.1 | -
Phosphatidylserine decarboxylase (n-C18:0) | H+ + Phosphatidylserine (dioctadecanoyl, n-C18:0) → CO2 + Phosphatidylethanolamine (dioctadecanoyl, n-C18:0) | cytosol | 4.1.1.65 | WP_069095827.1 | -
Acyl-(acyl carrier protein):phosphate acyltransferase (C18:1) | H+ + Cis-octadec-11-enoyl-[acyl-carrier protein] (n-C18:1) + Phosphate → Acyl carrier protein + Octadecanoyl-phosphate (n-C18:1) | cytosol | - | WP_069093837.1 or (WP_069093727.1 and WP_069093837.1) | -
Acyl-phosphate:glycerol-3-phosphate acyltransferase (C18:1) | Glycerol 3-phosphate + Octadecanoyl-phosphate (n-C18:1) → 1-octadec-11-enoyl-sn-glycerol 3-phosphate + H+ + Phosphate | cytosol | - | WP_069093690.1 | -
1-octadec-7-enoyl-sn-glycerol 3-phosphate O-acyltransferase (n-C18:1) | 1-octadec-11-enoyl-sn-glycerol 3-phosphate + Cis-octadec-11-enoyl-[acyl-carrier protein] (n-C18:1) → Acyl carrier protein + 1,2-dioctadec-11-enoyl-sn-glycerol 3-phosphate | cytosol | 2.3.1.51 | WP_083226800.1 | -
CDP-diacylglycerol synthetase (n-C18:1) | CTP + H+ + 1,2-dioctadec-11-enoyl-sn-glycerol 3-phosphate → CDP-1,2-dioctadec-11-enoylglycerol + Diphosphate | cytosol | 2.7.7.41 | WP_083226350.1 | -
Phosphatidylglycerol synthase (n-C18:1) | CDP-1,2-dioctadec-11-enoylglycerol + Glycerol 3-phosphate → CMP + H+ + Phosphatidylglycerophosphate (dioctadec-11-enoyl, n-C18:1) | cytosol | 2.7.8.5 | WP_069095446.1 or WP_083226761.1 | -
Phosphatidylglycerol phosphate phosphatase (n-C18:1) | H2O + Phosphatidylglycerophosphate (dioctadec-11-enoyl, n-C18:1) → Phosphatidylglycerol (dioctadec-11-enoyl, n-C18:1) + Phosphate | cytosol | 3.1.3.27 | - | -
Phosphatidate phosphatase (n-C18:1) | H2O + 1,2-dioctadec-11-enoyl-sn-glycerol 3-phosphate → 1,2-Diacyl-sn-glycerol (dioctadec-11-enoyl, n-C18:1) + Phosphate | cytosol | - | - | -
Diacylglycerol kinase (n-C18:1) | 1,2-Diacyl-sn-glycerol (dioctadec-11-enoyl, n-C18:1) + ATP → ADP + H+ + 1,2-dioctadec-11-enoyl-sn-glycerol 3-phosphate | cytosol | - | WP_083226514.1 | -
Glycerophosphodiester phosphodiesterase (Glycerophosphoethanolamine) | Sn-Glycero-3-phosphoethanolamine + H2O → Ethanolamine + Glycerol 3-phosphate + H+ | cytosol | 3.1.4.46 | WP_069093684.1 | -
Glycerol-3-phosphate dehydrogenase (NAD) | Glycerol 3-phosphate + NAD+ ⇌ Dihydroxyacetone phosphate + H+ + NADH | cytosol | 1.1.1.94 | WP_069094475.1 | -
Glycerol-3-phosphate dehydrogenase (NADP) | Dihydroxyacetone phosphate + H+ + NADPH → Glycerol 3-phosphate + NADP+ | cytosol | 1.1.1.94 | WP_069094475.1 | -
Glycerophosphodiester phosphodiesterase (Glycerophosphoglycerol) | Glycerophosphoglycerol + H2O → Glycerol + Glycerol 3-phosphate + H+ | cytosol | 3.1.4.46 | WP_069093684.1 | -
Phosphatidylglycerol phosphate phosphatase (periplasm, n-C14:0) | H2O + Phosphatidylglycerophosphate (didodecanoyl, n-C12:0) → Phosphatidylglycerol (didodecanoyl, n-C12:0) + Phosphate | periplasm | 3.1.3.27 | - | -
Phospholipase A2 (phosphatidylglycerol, n-C12:0) (periplasm) | H2O + Phosphatidylglycerol (didodecanoyl, n-C12:0) → 1-Acyl-sn-glycero-3-phosphoglycerol (n-C12:0) + Dodecanoate (n-C12:0) + H+ | periplasm | - | - | -
Lysophospholipase L1 (2-acylglycerophosphoglycerol, n-C12:0) (periplasm) | 1-Acyl-sn-glycero-3-phosphoglycerol (n-C12:0) + H2O → Dodecanoate (n-C12:0) + Glycerophosphoglycerol + H+ | periplasm | - | WP_069096022.1 | -
Phosphatidylglycerol phosphate phosphatase (periplasm, n-C14:0) | H2O + Phosphatidylglycerophosphate (ditetradecanoyl, n-C14:0) → Phosphatidylglycerol (ditetradecanoyl, n-C14:0) + Phosphate | periplasm | - | - | -
Phospholipase A2 (phosphatidylglycerol, n-C14:0) (periplasm) | H2O + Phosphatidylglycerol (ditetradecanoyl, n-C14:0) → 1-Acyl-sn-glycero-3-phosphoglycerol (n-C14:0) + H+ + Tetradecanoate (n-C14:0) | periplasm | - | - | -
Lysophospholipase L1 (2-acylglycerophosphoglycerol, n-C14:0) (periplasm) | 1-Acyl-sn-glycero-3-phosphoglycerol (n-C14:0) + H2O → Glycerophosphoglycerol + H+ + Tetradecanoate (n-C14:0) | periplasm | - | WP_069096022.1 | -
Phosphatidylglycerol phosphate phosphatase (periplasm, n-C14:1) | H2O + Phosphatidylglycerophosphate (ditetradec-7-enoyl, n-C14:1) → Phosphatidylglycerol (ditetradec-7-enoyl, n-C14:1) + Phosphate | periplasm | - | - | -
Phospholipase A2 (phosphatidylglycerol, n-C14:1) (periplasm) | H2O + Phosphatidylglycerol (ditetradec-7-enoyl, n-C14:1) → 1-Acyl-sn-glycero-3-phosphoglycerol (n-C14:1) + H+ + Tetradecenoate (n-C14:1) | periplasm | - | - | -
Lysophospholipase L1 (2-acylglycerophosphoglycerol, n-C14:1) (periplasm) | 1-Acyl-sn-glycero-3-phosphoglycerol (n-C14:1) + H2O → Glycerophosphoglycerol + H+ + Tetradecenoate (n-C14:1) | periplasm | - | WP_069096022.1 | -
Phosphatidylglycerol phosphate phosphatase (periplasm, n-C16:0) | H2O + Phosphatidylglycerophosphate (dihexadecanoyl, n-C16:0) → Phosphatidylglycerol (dihexadecanoyl, n-C16:0) + Phosphate | periplasm | 3.1.3.27 | - | -
Phospholipase A2 (phosphatidylglycerol, n-C16:0) (periplasm) | H2O + Phosphatidylglycerol (dihexadecanoyl, n-C16:0) → 1-Acyl-sn-glycero-3-phosphoglycerol (n-C16:0) + H+ + Hexadecanoate (n-C16:0) | periplasm | - | - | -
Lysophospholipase L1 (2-acylglycerophosphoglycerol, n-C16:0) (periplasm) | 1-Acyl-sn-glycero-3-phosphoglycerol (n-C16:0) + H2O → Glycerophosphoglycerol + H+ + Hexadecanoate (n-C16:0) | periplasm | - | WP_069096022.1 | -
Phosphatidylglycerol phosphate phosphatase (periplasm, n-C16:1) | H2O + Phosphatidylglycerophosphate (dihexadec-9-enoyl, n-C16:1) → Phosphatidylglycerol (dihexadec-9-enoyl, n-C16:1) + Phosphate | periplasm | 3.1.3.27 | - | -
Phospholipase A2 (phosphatidylglycerol, n-C16:1) (periplasm) | H2O + Phosphatidylglycerol (dihexadec-9-enoyl, n-C16:1) → 1-Acyl-sn-glycero-3-phosphoglycerol (n-C16:1) + H+ + Hexadecenoate (n-C16:1) | periplasm | - | - | -
Lysophospholipase L1 (2-acylglycerophosphoglycerol, n-C16:1) (periplasm) | 1-Acyl-sn-glycero-3-phosphoglycerol (n-C16:1) + H2O → Glycerophosphoglycerol + H+ + Hexadecenoate (n-C16:1) | periplasm | - | WP_069096022.1 | -
Phosphatidylglycerol phosphate phosphatase (periplasm, n-C18:0) | H2O + Phosphatidylglycerophosphate (dioctadecanoyl, n-C18:0) → Phosphatidylglycerol (dioctadecanoyl, n-C18:0) + Phosphate | periplasm | 3.1.3.27 | - | -
Phospholipase A2 (phosphatidylglycerol, n-C18:0) (periplasm) | H2O + Phosphatidylglycerol (dioctadecanoyl, n-C18:0) → 1-Acyl-sn-glycero-3-phosphoglycerol (n-C18:0) + H+ + Octadecanoate (n-C18:0) | periplasm | - | - | -
Lysophospholipase L1 (2-acylglycerophosphoglycerol, n-C18:0) (periplasm) | 1-Acyl-sn-glycero-3-phosphoglycerol (n-C18:0) + H2O → Glycerophosphoglycerol + H+ + Octadecanoate (n-C18:0) | periplasm | - | WP_069096022.1 | -
Phosphatidylglycerol phosphate phosphatase (periplasm, n-C18:1) | H2O + Phosphatidylglycerophosphate (dioctadec-11-enoyl, n-C18:1) → Phosphatidylglycerol (dioctadec-11-enoyl, n-C18:1) + Phosphate | periplasm | 3.1.3.27 | - | -
Phospholipase A2 (phosphatidylglycerol, n-C18:1) (periplasm) | H2O + Phosphatidylglycerol (dioctadec-11-enoyl, n-C18:1) → 1-Acyl-sn-glycero-3-phosphoglycerol (n-C18:1) + H+ + Octadecenoate (n-C18:1) | periplasm | - | - | -
Lysophospholipase L1 (2-acylglycerophosphoglycerol, n-C18:1) (periplasm) | 1-Acyl-sn-glycero-3-phosphoglycerol (n-C18:1) + H2O → Glycerophosphoglycerol + H+ + Octadecenoate (n-C18:1) | periplasm | - | WP_069096022.1 | -
Phospholipase A1 (phosphatidylethanolamine, n-C12:0) (periplasm) | H2O + Phosphatidylethanolamine (didodecanoyl, n-C12:0) → 2-Acyl-sn-glycero-3-phosphoethanolamine (n-C12:0) + Dodecanoate (n-C12:0) + H+ | periplasm | - | - | -
Phospholipase A1 (phosphatidylethanolamine, n-C14:0) (periplasm) | H2O + Phosphatidylethanolamine (ditetradecanoyl, n-C14:0) → 2-Acyl-sn-glycero-3-phosphoethanolamine (n-C14:0) + H+ + Tetradecanoate (n-C14:0) | periplasm | - | - | -
Phospholipase A1 (phosphatidylethanolamine, n-C14:1) (periplasm) | H2O + Phosphatidylethanolamine (ditetradec-7-enoyl, n-C14:1) → 2-Acyl-sn-glycero-3-phosphoethanolamine (n-C14:1) + H+ + Tetradecenoate (n-C14:1) | periplasm | - | - | -
Phospholipase A1 (phosphatidylethanolamine, n-C16:1) (periplasm) | H2O + Phosphatidylethanolamine (dihexadec-9enoyl, n-C16:1) → 2-Acyl-sn-glycero-3-phosphoethanolamine (n-C16:1) + H+ + Hexadecenoate (n-C16:1) | periplasm | - | - | -
Phospholipase A1 (phosphatidylethanolamine, n-C18:1) (periplasm) | H2O + Phosphatidylethanolamine (dioctadec-11-enoyl, n-C18:1) → 2-Acyl-sn-glycero-3-phosphoethanolamine (n-C18:1) + H+ + Octadecenoate (n-C18:1) | periplasm | - | - | -
Phospholipase A2 (phosphatidate, n-C12:0) (periplasm) | H2O + 1,2-didodecanoyl-sn-glycerol 3-phosphate → 1-dodecanoyl-sn-glycerol 3-phosphate + Dodecanoate (n-C12:0) + H+ | periplasm | 3.1.1.4 | - | -
Lysophospholipase L1 (2-acylglycerophosphotidate, n-C12:0) (periplasm) | 1-dodecanoyl-sn-glycerol 3-phosphate + H2O → Dodecanoate (n-C12:0) + Glycerol 3-phosphate + H+ | periplasm | 3.1.1.5 | WP_069096022.1 | -
Phospholipase A2 (phosphatidate, n-C14:0) (periplasm) | H2O + 1,2-ditetradecanoyl-sn-glycerol 3-phosphate → 1-tetradecanoyl-sn-glycerol 3-phosphate + H+ + Tetradecanoate (n-C14:0) | periplasm | 3.1.1.4 | - | -
Lysophospholipase L1 (2-acylglycerophosphotidate, n-C14:0) (periplasm) | 1-tetradecanoyl-sn-glycerol 3-phosphate + H2O → Glycerol 3-phosphate + H+ + Tetradecanoate (n-C14:0) | periplasm | 3.1.1.5 | WP_069096022.1 | -
Phospholipase A2 (phosphatidate, n-C14:1) (periplasm) | H2O + 1,2-ditetradec-7-enoyl-sn-glycerol 3-phosphate → 1-tetradec-7-enoyl-sn-glycerol 3-phosphate + H+ + Tetradecenoate (n-C14:1) | periplasm | 3.1.1.4 | - | -
Lysophospholipase L1 (2-acylglycerophosphotidate, n-C14:1) (periplasm) | 1-tetradec-7-enoyl-sn-glycerol 3-phosphate + H2O → Glycerol 3-phosphate + H+ + Tetradecenoate (n-C14:1) | periplasm | 3.1.1.5 | WP_069096022.1 | -
Phospholipase A2 (phosphatidate, n-C16:0) (periplasm) | H2O + 1,2-dihexadecanoyl-sn-glycerol 3-phosphate → 1-hexadecanoyl-sn-glycerol 3-phosphate + H+ + Hexadecanoate (n-C16:0) | periplasm | 3.1.1.4 | - | -
Lysophospholipase L1 (2-acylglycerophosphotidate, n-C16:0) (periplasm) | 1-hexadecanoyl-sn-glycerol 3-phosphate + H2O → Glycerol 3-phosphate + H+ + Hexadecanoate (n-C16:0) | periplasm | 3.1.1.5 | WP_069096022.1 | -
Phospholipase A2 (phosphatidate, n-C16:1) (periplasm) | H2O + 1,2-dihexadec-9-enoyl-sn-glycerol 3-phosphate → 1-hexadec-9-enoyl-sn-glycerol 3-phosphate + H+ + Hexadecenoate (n-C16:1) | periplasm | - | - | -
Lysophospholipase L1 (2-acylglycerophosphotidate, n-C16:1) (periplasm) | 1-hexadec-9-enoyl-sn-glycerol 3-phosphate + H2O → Glycerol 3-phosphate + H+ + Hexadecenoate (n-C16:1) | periplasm | - | WP_069096022.1 | -
Phospholipase A2 (phosphatidate, n-C18:0) (periplasm) | H2O + 1,2-dioctadecanoyl-sn-glycerol 3-phosphate → 1-octadecanoyl-sn-glycerol 3-phosphate + H+ + Octadecanoate (n-C18:0) | periplasm | 3.1.1.4 | - | -
Lysophospholipase L1 (2-acylglycerophosphotidate, n-C18:0) (periplasm) | 1-octadecanoyl-sn-glycerol 3-phosphate + H2O → Glycerol 3-phosphate + H+ + Octadecanoate (n-C18:0) | periplasm | 3.1.1.5 | WP_069096022.1 | -
Phospholipase A2 (phosphatidate, n-C18:1) (periplasm) | H2O + 1,2-dioctadec-11-enoyl-sn-glycerol 3-phosphate → 1-octadec-11-enoyl-sn-glycerol 3-phosphate + H+ + Octadecenoate (n-C18:1) | periplasm | - | - | -
Lysophospholipase L1 (2-acylglycerophosphotidate, n-C18:1) (periplasm) | 1-octadec-11-enoyl-sn-glycerol 3-phosphate + H2O → Glycerol 3-phosphate + H+ + Octadecenoate (n-C18:1) | periplasm | - | WP_069096022.1 | -
Phospholipase A2 (phosphatidylethanolamine, n-C16:0) (periplasm) | H2O + Phosphatidylethanolamine (dihexadecanoyl, n-C16:0) → 1-Acyl-sn-glycero-3-phosphoethanolamine (n-C16:0) + H+ + Hexadecanoate (n-C16:0) | periplasm | - | - | -
Lysophospholipase L1 (2-acylglycerophosphoethanolamine, n-C16:0) (periplasm) | 1-Acyl-sn-glycero-3-phosphoethanolamine (n-C16:0) + H2O → Sn-Glycero-3-phosphoethanolamine + H+ + Hexadecanoate (n-C16:0) | periplasm | - | WP_069096022.1 | -
Phospholipase A2 (phosphatidylethanolamine, n-C18:0) (periplasm) | H2O + Phosphatidylethanolamine (dioctadecanoyl, n-C18:0) → 1-Acyl-sn-glycero-3-phosphoethanolamine (n-C18:0) + H+ + Octadecanoate (n-C18:0) | periplasm | - | - | -
Lysophospholipase L1 (2-acylglycerophosphoethanolamine, n-C18:0) (periplasm) | 1-Acyl-sn-glycero-3-phosphoethanolamine (n-C18:0) + H2O → Sn-Glycero-3-phosphoethanolamine + H+ + Octadecanoate (n-C18:0) | periplasm | - | WP_069096022.1 | -

Genes: WP_069096024.1, WP_069093837.1, WP_069093727.1, WP_083226800.1, WP_083226467.1, WP_069093690.1, WP_083226514.1, WP_083226350.1, WP_069094475.1, WP_069093684.1, WP_069096022.1, WP_069095446.1, WP_083226761.1, WP_069095827.1, WP_083226751.1